# Carotenoid biosynthesis - Bacillus selenitireducens
KEGG pathway bse00906
Organism: Bacillus selenitireducens (Prokaryotes > Bacteria > Bacilli > Salisediminibacterium)
Genes are placed on KEGG's reference pathway by orthology. The organism may not use every step.
Class: Metabolism > Metabolism of terpenoids and polyketides

[Staphyloxanthin biosynthesis, bacteria, farnesyl-PP => staphyloxanthin (module M01038, partly present)]
1) trans,trans-Farnesyl diphosphate => Presqualene diphosphate. 2 trans,trans-Farnesyl diphosphate <=> Diphosphate + Presqualene diphosphate (R00702, EC 2.5.1.96). Catalysed by 4,4'-diapophytoene synthase: Bsel_2213.
2) Presqualene diphosphate => 4,4'-Diapophytoene. Presqualene diphosphate <=> 4,4'-Diapophytoene + Diphosphate (R09793, EC 2.5.1.96). Catalysed by 4,4'-diapophytoene synthase: Bsel_2213.
3) 4,4'-Diapophytoene => 4,4'-Diaponeurosporene. 4,4'-Diapophytoene + 3 FAD <=> 4,4'-Diaponeurosporene + 3 FADH2 (R07653, EC 1.3.8.2). Catalysed by 4,4'-diapophytoene desaturase: Bsel_2215.
4) 4,4'-Diaponeurosporene => 4,4'-Diaponeurosporen-4-al. 4,4'-Diaponeurosporene + 2 Reduced acceptor + 2 Oxygen <=> 4,4'-Diaponeurosporen-4-al + 2 Acceptor + 3 H2O (R09727, EC 1.14.99.44). Catalysed by diapolycopene oxygenase: Bsel_1103, Bsel_2212.
5) 4,4'-Diaponeurosporen-4-al => 4,4'-Diaponeurosporenic acid. 4,4'-Diaponeurosporen-4-al + Reduced acceptor + Oxygen <=> 4,4'-Diaponeurosporenic acid + Acceptor + H2O (R09728, EC 1.2.99.-). Catalysed by diapolycopene oxygenase: Bsel_1103, Bsel_2212.
6) 4,4'-Diaponeurosporenic acid => Glucosyl-4,4'-diaponeurosporenoate. Reaction R07655. No gene is listed for this step.
7) Glucosyl-4,4'-diaponeurosporenoate => Staphyloxanthin. Reaction R07656. No gene is listed for this step.

[Further reactions]
  4,4'-Diaponeurosporene => 4,4'-Diaponeurosporenic acid. 4,4'-Diaponeurosporene + 3 Reduced acceptor + 3 Oxygen <=> 4,4'-Diaponeurosporenic acid + 3 Acceptor + 4 H2O (R07654). Catalysed by diapolycopene oxygenase: Bsel_1103, Bsel_2212.
  4,4'-Diaponeurosporene => 4,4'-Diapolycopene. 4,4'-Diaponeurosporene + FAD <=> 4,4'-Diapolycopene + FADH2 (R09746, EC 1.3.8.2). Catalysed by 4,4'-diapophytoene desaturase: Bsel_2215.
  4,4'-Diapolycopene => 4,4'-Diapolycopenedial. 4,4'-Diapolycopene + 4 Reduced acceptor + 4 Oxygen <=> 4,4'-Diapolycopenedial + 4 Acceptor + 6 H2O (R09671, EC 1.14.99.44). Catalysed by diapolycopene oxygenase: Bsel_1103, Bsel_2212.
